One subsystem of AGORA2 Reyranella soli NBRC 108950, a genome-scale metabolic model of Reyranella soli NBRC 108950, version 2.01: 18 reactions and 22 genes.

- 3-hydroxycinnamic acid + proton + Nicotinamide adenine dinucleotide - reduced + O2 → 2,3-dihydroxicinnamic acid + Water + Nicotinamide adenine dinucleotide in the cytosol. 3-hydroxycinnamate hydroxylase (EC 1.14.13.-), encoded by Reyranella_soli_NBRC_108950__.RAST.CDS.7398 or Reyranella_soli_NBRC_108950__.RAST.CDS.4257. MetaNetX MNXR156.
- 3-(3-hydroxy-phenyl)propionate + proton + Nicotinamide adenine dinucleotide - reduced + O2 → 3-(2,3-Dihydroxyphenyl)propanoate + Water + Nicotinamide adenine dinucleotide in the cytosol. 3-(3-hydroxy-phenyl)propionate hydroxylase (EC 1.14.13.-), encoded by Reyranella_soli_NBRC_108950__.RAST.CDS.4257 or Reyranella_soli_NBRC_108950__.RAST.CDS.7398. MetaNetX MNXR162.
- D-Erythrose 4-phosphate + Water + Phosphoenolpyruvate → 2-Dehydro-3-deoxy-D-arabino-heptonate 7-phosphate + hydrogenphosphate in the cytosol. 3-deoxy-D-arabino-heptulosonate 7-phosphate synthetase (EC 4.1.2.15), encoded by unknown genes and Reyranella_soli_NBRC_108950__.RAST.CDS.1666. MetaNetX MNXR1486.
- 2-Dehydro-3-deoxy-D-arabino-heptonate 7-phosphate → 3-Dehydroquinate + hydrogenphosphate in the cytosol. 3-dehydroquinate synthase (EC 4.2.3.4), encoded by Reyranella_soli_NBRC_108950__.RAST.CDS.7500. MetaNetX MNXR1594.
- 3-Dehydroquinate → 3-Dehydroshikimate + Water in the cytosol. 3-dehydroquinate dehydratase, irreversible (EC 4.2.1.10), encoded by Reyranella_soli_NBRC_108950__.RAST.CDS.4206 or Reyranella_soli_NBRC_108950__.RAST.CDS.938 or Reyranella_soli_NBRC_108950__.RAST.CDS.2246. MetaNetX MNXR55233.
- 3-Dehydroshikimate + proton + Nicotinamide adenine dinucleotide phosphate - reduced ⇌ Nicotinamide adenine dinucleotide phosphate + Shikimate in the cytosol. shikimate dehydrogenase (EC 1.1.1.25), encoded by Reyranella_soli_NBRC_108950__.RAST.CDS.6913 or Reyranella_soli_NBRC_108950__.RAST.CDS.9130. MetaNetX MNXR55917.
- ATP + Shikimate → ADP + proton + Shikimate 5-phosphate in the cytosol. shikimate kinase (EC 2.7.1.71), encoded by Reyranella_soli_NBRC_108950__.RAST.CDS.7499. MetaNetX MNXR4842.
- Phosphoenolpyruvate + Shikimate 5-phosphate ⇌ 5-O-(1-Carboxyvinyl)-3-phosphoshikimate + hydrogenphosphate in the cytosol. 3-phosphoshikimate 1-carboxyvinyltransferase (EC 2.5.1.19), encoded by Reyranella_soli_NBRC_108950__.RAST.CDS.7586 or Reyranella_soli_NBRC_108950__.RAST.CDS.4227. MetaNetX MNXR4464.
- 5-O-(1-Carboxyvinyl)-3-phosphoshikimate → chorismate + hydrogenphosphate in the cytosol. chorismate synthase (EC 4.2.3.5), encoded by Reyranella_soli_NBRC_108950__.RAST.CDS.3527. MetaNetX MNXR1160.
- L-Arogenate + Oxaloacetate ⇌ L-aspartate + Prephenate in the cytosol. L-arogenate:2-oxoglutarate aminotransferase (EC 2.6.1.57), encoded by Reyranella_soli_NBRC_108950__.RAST.CDS.8410. MetaNetX MNXR8691.
- proton + Prephenate → Carbon dioxide + Water + keto-phenylpyruvate in the cytosol. prephenate dehydratase (EC 4.2.1.51), encoded by Reyranella_soli_NBRC_108950__.RAST.CDS.3022. MetaNetX MNXR4404.
- 2-Oxoglutarate + L-phenylalanine ⇌ L-glutamate + keto-phenylpyruvate in the cytosol. Phenylalanine Transaminase (EC 2.6.1.1, 2.6.1.42, 2.6.1.5, 2.6.1.57, 2.6.1.58, 2.6.1.9), encoded by Reyranella_soli_NBRC_108950__.RAST.CDS.501 and Reyranella_soli_NBRC_108950__.RAST.CDS.8410. Rhea 25155; KEGG R00694; MetaNetX MNXR102631.
- O2 + keto-phenylpyruvate → 2-Hydroxyphenylacetate + Carbon dioxide in the cytosol. Phenylpyruvate:Oxygen Oxidoreductase (Hydroxylating, Decarboxylating) (EC 1.13.11.27), encoded by Reyranella_soli_NBRC_108950__.RAST.CDS.935 or Reyranella_soli_NBRC_108950__.RAST.CDS.9131. Rhea 31110; KEGG R01372; MetaNetX MNXR103126.
- proton + Melilotate + Nicotinamide adenine dinucleotide - reduced + O2 → 3-(2,3-Dihydroxyphenyl)propanoate + Water + Nicotinamide adenine dinucleotide in the cytosol. Melilotate 3-monooxygenase (EC 1.14.13.4), encoded by Reyranella_soli_NBRC_108950__.RAST.CDS.7398 or Reyranella_soli_NBRC_108950__.RAST.CDS.4257. MetaNetX MNXR7422.
- Water + 2-Oxopent-4-enoate → 4-Hydroxy-2-oxopentanoate in the cytosol. 2-oxopent-4-enoate hydratase (EC 4.2.1.80), encoded by Reyranella_soli_NBRC_108950__.RAST.CDS.8586 or Reyranella_soli_NBRC_108950__.RAST.CDS.1422. MetaNetX MNXR69594.
- ATP + Coenzyme A + phenylacetate → AMP + phenylacetyl-CoA(4-) + Diphosphate in the cytosol. Phenylacetate Coenzyme A Ligase (EC 6.2.1.30), encoded by Reyranella_soli_NBRC_108950__.RAST.CDS.2789. Rhea 20959; KEGG R02539; MetaNetX MNXR102315.
- O2 + L-phenylalanine + 5,6,7,8-tetrahydrobiopterin → 6,7-dihydrobiopterin + Water + L-tyrosine in the cytosol. L-Phenylalanine,tetrahydrobiopterin:oxygen oxidoreductase (EC 1.14.16.1), encoded by Reyranella_soli_NBRC_108950__.RAST.CDS.2790. MetaNetX MNXR83662.
- O2 + L-phenylalanine + 5,6,7,8-tetrahydrobiopterin → 4a-hydroxytetrahydrobiopterin + L-tyrosine in the cytosol. L-Phenylalanine, Tetrahydrobiopterin:Oxygen Oxidoreductase (4-Hydroxylating), encoded by Reyranella_soli_NBRC_108950__.RAST.CDS.2790. Rhea 15904; KEGG R01518; MetaNetX MNXR102633.

Subsystem: Phenylalanine metabolism